# Caffeine metabolism - Pyrus communis (pear)
KEGG pathway pcox00232
Organism: Pyrus communis (pear) (Eukaryotes > Plants > Eudicots > Rose family)
Derived from the reference map by orthology, which does not show that the pathway is active here.
Only part of this genome's gene assignments is listed here.
Class: Metabolism > Biosynthesis of other secondary metabolites

Reactions
- 1-Methylxanthine => 1-Methyluric acid. 1-Methylxanthine + H2O + Oxygen <=> 1-Methyluric acid + Hydrogen peroxide (R07942, EC 1.17.3.2). Catalysed by xanthine dehydrogenase/oxidase: 137741599, 137743795.
- 1,3,7-Trimethyluric acid => 3,6,8-Trimethylallantoin. 1,3,7-Trimethyluric acid + Oxygen + 2 H2O <=> 3,6,8-Trimethylallantoin + CO2 + Hydrogen peroxide (R07981, EC 1.7.3.3). Catalysed by urate oxidase: 137733842.
- 1,7-Dimethylxanthine => 1,7-Dimethyluric acid. 1,7-Dimethylxanthine + Oxygen + H2O <=> 1,7-Dimethyluric acid + Hydrogen peroxide (R07977, EC 1.17.3.2). Catalysed by xanthine dehydrogenase/oxidase: 137741599, 137743795.
- Theobromine => 3,7-Dimethyluric acid. Theobromine + H2O + Oxygen <=> 3,7-Dimethyluric acid + Hydrogen peroxide (R07978, EC 1.17.3.2). Catalysed by xanthine dehydrogenase/oxidase: 137741599, 137743795.
- 7-Methylxanthine => 7-Methyluric acid. 7-Methylxanthine + Oxygen + H2O <=> 7-Methyluric acid + Hydrogen peroxide (R07979, EC 1.17.3.2). Catalysed by xanthine dehydrogenase/oxidase: 137741599, 137743795.
